3-phenylpropanoate degradation in Lampropedia hyalina DSM 16112

Class: Aromatic compound metabolism. Proteins placed by automatic annotation (unreviewed entries).

Member: 2-oxopent-4-enoate hydratase (EC 4.2.1.80). Genes: mhpD (SAMN02745117_01180, A0A1M4Y5F9)
  (S)-4-hydroxy-2-oxopentanoate = (2Z)-2-hydroxypenta-2,4-dienoate + H2O [RHEA:22580]
Member: 3-carboxyethylcatechol 2,3-dioxygenase (EC 1.13.11.16). Genes: mhpB (SAMN02745117_00406, A0A1M4U125), mhpB (SAMN02745117_01178, A0A1M4Y5J4)
  3-(2,3-dihydroxyphenyl)propanoate + O2 = (2Z,4E)-2-hydroxy-6-oxonona-2,4-dienedioate + H(+) [RHEA:23840]
  (2E)-3-(2,3-dihydroxyphenyl)prop-2-enoate + O2 = (2Z,4E,7E)-2-hydroxy-6-oxonona-2,4,7-trienedioate + H(+) [RHEA:25054]
Member: 3-(3-hydroxy-phenyl)propanoic acid hydroxylase (EC 1.14.13.127). Genes: mhpA (SAMN02745117_01177, A0A1M4Y5C5)
  3-(3-hydroxyphenyl)propanoate + NADH + O2 + H(+) = 3-(2,3-dihydroxyphenyl)propanoate + NAD(+) + H2O [RHEA:24785]
  (2E)-3-(3-hydroxyphenyl)prop-2-enoate + NADH + O2 + H(+) = (2E)-3-(2,3-dihydroxyphenyl)prop-2-enoate + NAD(+) + H2O [RHEA:27846]
Member: 2-hydroxy-6-oxonona-2,4-dienedioate hydrolase (EC 3.7.1.14). Genes: mhpC (SAMN02745117_00407, A0A1M4U1F0)
  (2Z,4E,7E)-2-hydroxy-6-oxonona-2,4,7-trienedioate + H2O = (2Z)-2-hydroxypenta-2,4-dienoate + fumarate + H(+) [RHEA:34191]
  (2Z,4E)-2-hydroxy-6-oxonona-2,4-dienedioate + H2O = (2Z)-2-hydroxypenta-2,4-dienoate + succinate + H(+) [RHEA:34187]
